Organism: Lactuca sativa
Source: MapMan bin assignment (PLAZA 5.0)

Component (2):
Lsat_1_v5_gn_5_136120, Lsat_1_v5_gn_4_92980

Component (1):
Lsat_1_v5_gn_4_164800

MapMan bin: External stimuli response > symbiont > symbiosis signalling pathway > NSP1-NSP2 nodulation initiation complex
Identifier: 26.10.1.6
Parent bin: External stimuli response > symbiont > symbiosis signalling pathway
Child terms with annotated genes: External stimuli response > symbiont > symbiosis signalling pathway > NSP1-NSP2 nodulation initiation complex > component NSP1 (2); External stimuli response > symbiont > symbiosis signalling pathway > NSP1-NSP2 nodulation initiation complex > component NSP2 (1)
